# Comamonas testosteroni DSMZ 14576

Carbohydrate-active enzymes of this genome, by CAZy family (locus or protein name [GenBank protein]).
Taxonomy ID: 285
Lineage: cellular organisms; Bacteria; Pseudomonadati; Pseudomonadota; Betaproteobacteria; Burkholderiales; Comamonadaceae; Comamonas
Glycoside Hydrolases (GH) in 20 proteins; GlycosylTransferases (GT) in 25 proteins; Carbohydrate Esterases (CE) in 3 proteins; Carbohydrate-Binding Modules (CBM) in 5 proteins

GH3 (1): SR914_01140 (NagZ) [WQG67063.1]
GH23 (7): SR914_23330 [WQG66060.1]; SR914_20675 [WQG65575.1]; SR914_15915 [WQG64709.1]; SR914_10440 [WQG68797.1]; SR914_00265 [WQG66896.1]; SR914_02575 [WQG67328.1]; SR914_01585 [WQG67144.1]
GH23+CBM50 (1): SR914_25205 [WQG66409.1]
GH24 (1): SR914_25275 [WQG66421.1]
GH33 (1): SR914_14670 [WQG64474.1]
GH73 (1): SR914_04435 (FlgJ) [WQG67663.1]
GH102 (1): SR914_06945 [WQG68133.1]
GH103 (2): SR914_14810 (MltB) [WQG64499.1]; SR914_12775 [WQG69236.1]
GH108 (1): SR914_11910 [WQG69075.1]
GHnc (2): SR914_09220 [WQG68559.1]; SR914_25620 (MltG) [WQG66488.1]
GT2 (5): SR914_18270 [WQG65140.1]; SR914_10655 [WQG68836.1]; SR914_04505 [WQG67677.1]; SR914_10650 [WQG68835.1]; SR914_06140 [WQG67979.1]
GT4 (2): SR914_06120 [WQG67975.1]; SR914_10675 [WQG68840.1]
GT19 (1): SR914_16045 (LpxB) [WQG64729.1]
GT25 (1): SR914_06125 [WQG67976.1]
GT28 (1): SR914_11170 (MurG) [WQG68935.1]
GT30 (1): SR914_21355 [WQG65696.1]
GT45+GT93 (1): SR914_18240 [WQG65134.1]
GT51 (4): SR914_11225 (MtgA) [WQG68946.1]; SR914_01385 (PbpC) [WQG69436.1]; SR914_07245 [WQG69479.1]; SR914_03095 [WQG67425.1]
GT84+GH189+GH94 (1): SR914_13185 [WQG69313.1]
GT104 (1): SR914_25035 (EarP) [WQG66377.1]
GT107+GT107 (1): SR914_18275 [WQG65141.1]
GT119 (2): SR914_11250 (RodA) [WQG68951.1]; SR914_11165 (FtsW) [WQG68934.1]
GT121 (1): SR914_06130 [WQG67977.1]
GTnc (2): SR914_19235 [WQG65309.1]; SR914_19250 [WQG65312.1]
CE4 (2): SR914_20305 (PuuE) [WQG65504.1]; SR914_13545 (PuuE) [WQG69375.1]
CE11 (1): SR914_11200 (LpxC) [WQG68941.1]
CBM50 (4): SR914_15650 [WQG64661.1]; SR914_06995 [WQG68143.1]; SR914_01950 [WQG67216.1]; SR914_10585 (LysM) [WQG68822.1]